Organism: Fasciola hepatica. Proteins placed by automatic annotation (unreviewed entries).

Sub-pathway: creatine from L-arginine and glycine
Step 1 of 2: glycine amidinotransferase (EC 2.1.4.1). Genes: D915_003203 (A0A4E0RWD5)
  L-arginine + glycine = guanidinoacetate + L-ornithine [RHEA:13201]

Pathway: creatine biosynthesis (amine and polyamine biosynthesis) in Fasciola hepatica.
